Organism: Chenopodium quinoa
Source: MapMan bin assignment (MapMan store resource 546)

Subgroup 1 (3):
aur62011068-ra, aur62024874-ra, aur62030674-ra

Subgroup 2 (1):
aur62023568-ra

Accessory (2):
aur62025120-ra, aur62037172-ra

RanGDP-specific nuclear import factor (5):
aur62003443-ra, aur62005636-ra, aur62021998-ra, aur62028913-ra, aur62029401-ra

MapMan bin: Protein translocation > nucleus > nucleocytoplasmic transport > RAN GTPase cycle
Identifier: 23.5.2.3
Parent bin: Protein translocation > nucleus > nucleocytoplasmic transport
Child terms with annotated genes: Protein translocation > nucleus > nucleocytoplasmic transport > RAN GTPase cycle > GTPase (Ran) (3); Protein translocation > nucleus > nucleocytoplasmic transport > RAN GTPase cycle > Ran-activating protein (Ran-GAP) (1); Protein translocation > nucleus > nucleocytoplasmic transport > RAN GTPase cycle > Ran-activation accessory protein (RanBP1) (2); Protein translocation > nucleus > nucleocytoplasmic transport > RAN GTPase cycle > RanGDP-specific nuclear import factor (NTF2) (5)
